Pathway: Arginine biosynthesis - Scytonema sp. HK-05
KEGG pathway scyt00220
Organism: Scytonema sp. HK-05 (Prokaryotes > Bacteria > Cyanobacteriota > Scytonema)
Genes are placed on KEGG's reference pathway by orthology. The organism may not use every step.
Class: Metabolism > Amino acid metabolism

## Ornithine-ammonia cycle (module M00978, complete in this genome)
(1) Ammonia => L-Glutamine. ATP + L-Glutamate + Ammonia <=> ADP + Orthophosphate + L-Glutamine (R00253, EC 6.3.1.2). Catalysed by glutamine synthetase: SAMD_72580.
(2) L-Glutamine => Carbamoyl phosphate. 2 ATP + L-Glutamine + HCO3- + H2O <=> 2 ADP + Orthophosphate + L-Glutamate + Carbamoyl phosphate (R00575, EC 6.3.5.5). Catalysed by carbamoyl-phosphate synthase large subunit: carB (SAMD_22580); carbamoyl-phosphate synthase small subunit: SAMD_62260.
(3) Carbamoyl phosphate => L-Citrulline. Carbamoyl phosphate + L-Ornithine <=> Orthophosphate + L-Citrulline (R01398, EC 2.1.3.3). Catalysed by ornithine carbamoyltransferase: SAMD_06860.
(4) L-Citrulline => N-(L-Arginino)succinate. ATP + L-Citrulline + L-Aspartate <=> AMP + Diphosphate + N-(L-Arginino)succinate (R01954, EC 6.3.4.5). Catalysed by argininosuccinate synthase: argG (SAMD_29550).
(5) N-(L-Arginino)succinate => L-Arginine. N-(L-Arginino)succinate <=> Fumarate + L-Arginine (R01086, EC 4.3.2.1). Catalysed by argininosuccinate lyase: SAMD_23020.
(6) L-Arginine => CO2 + Ammonia. L-Arginine + 2 H2O <=> L-Ornithine + CO2 + 2 Ammonia (R13308, EC 3.5.3.27). Catalysed by arginine dihydrolase / ornithine cyclodeaminase: SAMD_52090.

## Ornithine biosynthesis, glutamate => ornithine (module M00028, complete in this genome)
(1) L-Glutamate => N-Acetyl-L-glutamate. Acetyl-CoA + L-Glutamate <=> CoA + N-Acetyl-L-glutamate (R00259, EC 2.3.1.1). Catalysed by amino-acid N-acetyltransferase: SAMD_49960; glutamate N-acetyltransferase / amino-acid N-acetyltransferase: SAMD_00350, argJ (SAMD_11510).
(2) N-Acetyl-L-glutamate => N-Acetyl-L-glutamate 5-phosphate. ATP + N-Acetyl-L-glutamate <=> ADP + N-Acetyl-L-glutamate 5-phosphate (R02649, EC 2.7.2.8). Catalysed by acetylglutamate kinase: argB (SAMD_30550).
(3) N-Acetyl-L-glutamate 5-phosphate => N-Acetyl-L-glutamate 5-semialdehyde. N-Acetyl-L-glutamate 5-semialdehyde + Orthophosphate + NADP+ <=> N-Acetyl-L-glutamate 5-phosphate + NADPH + H+ (R03443, EC 1.2.1.38). Catalysed by N-acetyl-gamma-glutamyl-phosphate reductase: SAMD_32650.
(4) N-Acetyl-L-glutamate 5-semialdehyde => N-Acetylornithine. N-Acetylornithine + 2-Oxoglutarate <=> N-Acetyl-L-glutamate 5-semialdehyde + L-Glutamate (R02283, EC 2.6.1.11). Catalysed by acetylornithine/N-succinyldiaminopimelate aminotransferase: SAMD_65760.
(5) N-Acetylornithine <=> L-Ornithine. N-Acetylornithine + L-Glutamate <=> L-Ornithine + N-Acetyl-L-glutamate (R02282, EC 2.3.1.35). Catalysed by glutamate N-acetyltransferase / amino-acid N-acetyltransferase: SAMD_00350, argJ.

## Further reactions
  L-Glutamate <=> Ammonia. L-Glutamate + NAD+ + H2O <=> 2-Oxoglutarate + Ammonia + NADH + H+ (R00243, EC 1.4.1.3). Catalysed by glutamate dehydrogenase (NAD(P)+): SAMD_26590.
  L-Glutamate <=> Ammonia. L-Glutamate + NADP+ + H2O <=> 2-Oxoglutarate + Ammonia + NADPH + H+ (R00248, EC 1.4.1.3). Catalysed by glutamate dehydrogenase (NAD(P)+): SAMD_26590.
  L-Glutamine => Ammonia. L-Glutamine + H2O <=> L-Glutamate + Ammonia (R00256, EC 3.5.1.2, 6.3.5.5). Catalysed by glutaminase: SAMD_22050, SAMD_38540; carbamoyl-phosphate synthase large subunit: carB; carbamoyl-phosphate synthase small subunit: SAMD_62260; phosphoribosylformylglycinamidine synthase subunit PurQ / glutaminase: SAMD_49750.
  Urea => Ammonia + HCO3-. Urea + 2 H2O <=> HCO3- + 2 Ammonia (R13420, EC 3.5.1.5). Catalysed by urease subunit alpha: SAMD_14300; urease subunit beta: SAMD_14320; urease subunit gamma: SAMD_14340.
  2-Oxoglutarate => L-Glutamate. L-Aspartate + 2-Oxoglutarate <=> Oxaloacetate + L-Glutamate (R00355, EC 2.6.1.1). Catalysed by aspartate aminotransferase: SAMD_55670.

## Modules complete in this genome
  Ornithine biosynthesis, glutamate => ornithine (M00028)
  Arginine biosynthesis, ornithine => arginine (M00844)
  Ornithine-ammonia cycle (M00978)
